indole-3-acetate inactivation VIII

Organism: Oryza rufipogon
Source: OrufipogonCyc enzyme list, placed on PMN pathways by enzyme name (computationally predicted pathway/genome database)

Identifier: PWY-6219
Synonyms: IAA-amino acid conjugate biosynthesis; indole-3-acetyl-amino acid conjugate biosynthesis; IAA-amide conjugate biosynthesis
Pathway class: Indole-3-acetate Inactivation
Evidence in the reference record: experimental
References: PMID 15659623

Summary (from the reference record of this pathway):
Indole-3-acetic acid (IAA), a prevalent form of auxin, is an important phytohormone that affects many aspects of plant development throughout the whole plant life cycle. IAA also plays a crucial role in allowing plants to respond to the biotic and abiotic stimuli they encounter [PMID 15749753]. IAA is subject to a number of biochemical modifications that regulate its activity and allow plants to fine tune their levels of active auxin [PMID 15749753]. IAA can be conjugated to a number of amino acids through the activity of enzymes with structural similarity to the firefly luciferase family of adenylate forming enzymes [PMID 15659623]. Some of these amino acid modifications can be reversed through the activity of amido hydrolases [PMID 7792259, 10072397], suggesting that some compounds, such as IAA-alanine and IAA-leucine, are storage forms of auxin that can be metabolized to contribute to the pool of free auxin [PMID 15659623]. Other IAA-amino acid conjugates, such as IAA-aspartate, are targeted for further breakdown ([PMID 9733548] (see indole-3-acetate degradation IV) and act as intermediates in IAA catabolic pathways. Given the importance of auxin homeostatic maintenance, the transcripts encoding several IAA-amido synthetases are up-regulated in response to applications of free auxin (rev in [PMID 15659623]). Together with an array of other IAA-based modification pathways (see superpathway of indole-3-acetate conjugate biosynthesis), IAA-amino acid conjugation appears to play a vital role in regulating the active levels of a potent phytohormone.

Steps:
1. (indol-3-yl)acetate + L-phenylalanine + ATP => H+ + indole-3-acetyl-phenylalanine + AMP + diphosphate (EC 6.3; RXN-9084)
   enzyme: indole-3-acetyl-phenylalanine synthetase, encoded by ORUFI06G16960, ORUFI11G16590, ORUFI07G20500, ORUFI07G20520, ORUFI05G07120, ORUFI07G21680, ORUFI01G35260, ORUFI01G36550, ORUFI07G26860, ORUFI05G20030, ORUFI05G23110
2. (indol-3-yl)acetate + L-valine + ATP => H+ + indole-3-acetyl-valine + AMP + diphosphate (EC 6.3; RXN-9083)
   enzyme: indole-3-acetyl-valine synthetase, encoded by ORUFI07G20500, ORUFI07G20520, ORUFI05G07120, ORUFI07G21680, ORUFI01G35260, ORUFI01G36550, ORUFI05G23110
3. (indol-3-yl)acetate + L-glutamine + ATP => H+ + indole-3-acetyl-glutamine + AMP + diphosphate (EC 6.3; RXN-2948)
   enzyme: indole-3-acetyl-glutamine synthetase, encoded by ORUFI06G16960, ORUFI11G16590, ORUFI05G07120, ORUFI01G36550, ORUFI07G26860, ORUFI05G20030, ORUFI05G23110
   follows step 1
4. (indol-3-yl)acetate + L-glutamate + ATP => H+ + indole-3-acetyl-glutamate + AMP + diphosphate (EC 6.3; RXN-2947)
   enzyme: indole-3-acetyl-glutamate synthetase, encoded by ORUFI06G16960, ORUFI11G16590, ORUFI07G20500, ORUFI07G20520, ORUFI05G07120, ORUFI07G21680, ORUFI01G35260, ORUFI01G36550, ORUFI07G26860, ORUFI05G20030, ORUFI05G23110
   follows step 1, 2
5. (indol-3-yl)acetate + L-aspartate + ATP => H+ + indole-3-acetyl-L-aspartate + AMP + diphosphate (EC 6.3; RXN-2946)
   enzyme: indole-3-acetyl-aspartate synthetase, encoded by ORUFI06G16960, ORUFI11G16590, ORUFI07G20500, ORUFI07G20520, ORUFI05G07120, ORUFI07G21680, ORUFI01G35260, ORUFI01G36550, ORUFI07G26860, ORUFI05G20030, ORUFI05G23110
   follows step 1, 2, 3
6. (indol-3-yl)acetate + L-alanine + ATP => H+ + indole-3-acetyl-L-alanine + AMP + diphosphate (EC 6.3; RXN-2944)
   enzyme: indole-3-acetyl-alanine synthetase, encoded by ORUFI06G16960, ORUFI05G07120, ORUFI01G36550, ORUFI07G26860, ORUFI05G23110
   follows step 1, 2, 3, 4
7. (indol-3-yl)acetate + L-leucine + ATP => H+ + indole-3-acetyl-L-leucine + diphosphate + AMP (EC 6.3; RXN-2945)
   no enzyme is linked to this step in the database
   follows step 1, 2, 3, 4, 5

Genes (11): ORUFI06G16960, ORUFI11G16590, ORUFI07G20500, ORUFI07G20520, ORUFI05G07120, ORUFI07G21680, ORUFI01G35260, ORUFI01G36550, ORUFI07G26860, ORUFI05G20030, ORUFI05G23110
